Lysine degradation - Fontisphaera persica
KEGG pathway fpes00310
Organism: Fontisphaera persica (Prokaryotes > Bacteria > Verrucomicrobiota > Fontisphaera)
Genes are placed on KEGG's reference pathway by orthology. The organism may not use every step.
Class: Metabolism > Amino acid metabolism

Reactions:
  (S)-2-Hydroxyglutarate => 2-Oxoglutarate. (S)-2-Hydroxyglutarate + Quinone <=> 2-Oxoglutarate + Hydroquinone (R12217, EC 1.1.5.13). Catalysed by (S)-2-hydroxyglutarate dehydrogenase: lhgO (NXS98_02940).
  [Dihydrolipoyllysine-residue succinyltransferase] S-glutaryldihydrolipoyllysine => Glutaryl-CoA. Glutaryl-CoA + Enzyme N6-(dihydrolipoyl)lysine <=> CoA + [Dihydrolipoyllysine-residue succinyltransferase] S-glutaryldihydrolipoyllysine (R02571, EC 2.3.1.61). Catalysed by 2-oxoglutarate dehydrogenase E2 component (dihydrolipoamide succinyltransferase): odhB (NXS98_11290).
  Enzyme N6-(dihydrolipoyl)lysine => Enzyme N6-(lipoyl)lysine. Enzyme N6-(dihydrolipoyl)lysine + NAD+ <=> Enzyme N6-(lipoyl)lysine + NADH + H+ (R07618, EC 1.8.1.4). Catalysed by dihydrolipoyl dehydrogenase: lpdA (NXS98_01650), lpdA (NXS98_17375).
  L-Lysine <=> (3S)-3,6-Diaminohexanoate (R00461, EC 5.4.3.2). Catalysed by lysine 2,3-aminomutase: NXS98_15585.
